Pathway: Prodigiosin biosynthesis - Lonsdalea britannica
KEGG pathway lbq00333
Organism: Lonsdalea britannica (Prokaryotes > Bacteria > Enterobacteria > Lonsdalea)
Derived from the reference map by orthology, which does not show that the pathway is active here.
Class: Metabolism > Biosynthesis of other secondary metabolites

Reactions:
* (S)-3-Acetyloctanal => 2-Methyl-3-n-amyl-dihydropyrrole. (S)-3-Acetyloctanal + Amino acid <=> 2-Methyl-3-n-amyl-dihydropyrrole + 2-Oxo acid (R11672, EC 2.6.1.-). Catalysed by 3-acetyloctanal aminotransferase: CKQ53_03060.
* Malonyl-CoA => Dodecanoyl-[acyl-carrier protein]. Malonyl-CoA + Acetyl-CoA <=> Dodecanoyl-[acyl-carrier protein] (R11671). Catalysed by 3-oxoacyl-[acyl-carrier protein] reductase: CKQ53_05980, fabG (CKQ53_12225), CKQ53_16375; enoyl-[acyl-carrier protein] reductase I: CKQ53_12865; [acyl-carrier-protein] S-malonyltransferase: fabD (CKQ53_12220).
